Organism: Sapajus apella. Proteins placed by automatic annotation (unreviewed entries).

Member: heparosan-N-sulfate-glucuronate 5-epimerase (EC 5.1.3.17). Genes: GLCE (A0A6J3F4I7)
  [heparosan-N-sulfate](n) = [heparan-N-sulfate](n) [RHEA:20197]
Member: [heparan sulfate]-glucosamine N-sulfotransferase (EC 2.8.2.8). Genes: NDST1 (A0A6J3FJY1)
  alpha-D-glucosaminyl-[heparan sulfate](n) + 3'-phosphoadenylyl sulfate = N-sulfo-alpha-D-glucosaminyl-[heparan sulfate](n) + adenosine 3',5'-bisphosphate + 2 H(+) [RHEA:21980]
Other members. Genes: NDST2 (A0A6J3G2M5), NDST3 (A0A6J3J0K9), LOC116560909 (A0A6J3J0L3)

Pathway: heparin biosynthesis (glycan metabolism) in Sapajus apella.
